Pfkfb4
Organism: Mus musculus (translated from human by orthology)
Evidence: text mining, prediction, high-throughput screens or automatic expansion of pathway diagrams; not curated as such by hand
Identifier: Q6DTY7
Protein name: 6-phosphofructo-2-kinase/fructose-2,6-bisphosphatase 4

Text-mined or predicted regulation:
- E2f4 (Transcription factor E2F4) regulates transcription of Pfkfb4 [HTRIdb, PAZAR, DoRothEA confidence D; PMID 17531812]
- Transcription factors without a cited paper, each regulates transcription of Pfkfb4: Ctcf, E2f1, Epas1, Ets1, Foxa1, Gata3, Stat1, Tfap2c [PAZAR, DoRothEA confidence D]; Hbp1, Hmgn3, Mynn, Neurod1, Zkscan1 [ReMap, DoRothEA confidence D]; Myc [RegNetwork, TRED, DoRothEA confidence D]; Nrf1 [ENCODE-proximal]